Pyruvate oxidation in Vagococcus penaei CD276T

Genome GCF_001998885.1 (Bacilli); 7 of 10 orthologous groups present.

- AcoB, Pyruvate/2-oxoglutarate/acetoin dehydrogenase complex, dehydrogenase (E1) component, beta subunit (COG0022; EC 1.2.4.1): BW732_RS01645 (WP_077275155.1, 325 aa), BW732_RS02720 (WP_077275352.1, 325 aa), BW732_RS03235 (WP_077275441.1, 342 aa), BW732_RS10925 (WP_077276765.1, 328 aa)
- AceF, Pyruvate/2-oxoglutarate dehydrogenase complex, dihydrolipoamide acyltransferase (E2) component (COG0508; EC 2.3.1.12): BW732_RS01640 (WP_077275154.1, 534 aa), BW732_RS02715 (WP_077275351.1, 532 aa), BW732_RS03230 (WP_077275440.1, 405 aa), BW732_RS10930 (WP_077276766.1, 432 aa)
- PorA, Pyruvate:ferredoxin oxidoreductase or related 2-oxoacid:ferredoxin oxidoreductase, alpha subunit (COG0674; EC 1.2.7.1): BW732_RS09800 (WP_077276560.1, 1177 aa)
- PorB, Pyruvate:ferredoxin oxidoreductase or related 2-oxoacid:ferredoxin oxidoreductase, beta subunit (COG1013; EC 1.2.7.1): BW732_RS09800 (WP_077276560.1, 1177 aa)
- PorG, Pyruvate:ferredoxin oxidoreductase or related 2-oxoacid:ferredoxin oxidoreductase, gamma subunit (COG1014; EC 1.2.7.1): BW732_RS09800 (WP_077276560.1, 1177 aa)
- AcoA, TPP-dependent pyruvate or acetoin dehydrogenase subunit alpha (COG1071; EC 1.2.4.1): BW732_RS01650 (WP_077275156.1, 370 aa), BW732_RS02725 (WP_077275353.1, 367 aa), BW732_RS10920 (WP_077276764.1, 328 aa), BW732_RS11315 (WP_126844202.1, 322 aa)
- PflD, Pyruvate-formate lyase (COG1882; EC 2.3.1.54): BW732_RS00370 (WP_077274928.1, 749 aa), BW732_RS05560 (WP_077275851.1, 847 aa)
Not found in this genome: PorD (COG1144), AceE (COG2609), PDC1 (COG3961)
